Beta-carotene biosynthesis in Epicoccum nigrum

Class: Carotenoid biosynthesis. Proteins placed by automatic annotation (unreviewed entries).

Member: lycopene beta-cyclase (EC 5.5.1.19); 15-cis-phytoene synthase (EC 2.5.1.32). Genes: B5807_08089 (A0A1Y2LQX9)
  all-trans-lycopene = gamma-carotene [RHEA:32219]
  gamma-carotene = all-trans-beta-carotene [RHEA:32239]
  2 (2E,6E,10E)-geranylgeranyl diphosphate = 15-cis-phytoene + 2 diphosphate [RHEA:34475]
